Phototransduction - Aphelocoma coerulescens (scrub jay)
KEGG pathway acoe04744
Organism: Aphelocoma coerulescens (scrub jay) (Eukaryotes > Animals > Birds > Passeriformes)
The steps and any description are KEGG's general ones. This genome's genes are matched to them by orthology.
Only part of this genome's gene assignments is listed here.
Class: Organismal Systems > Sensory system

## Interactions and regulation (reference wiring, genes placed by orthology)
  Calcium cation binds GUCA1B group (GUCA1B, GUCA1A, GUCA1C, 138120458 [GUCA1]).
  GUCA1B group inhibits GUCY2F/138101474 [GUCY2D_E].
  GUCY2F/138101474 [GUCY2D_E] activates 3',5'-Cyclic GMP.
  Calcium cation binds CALM2 group (CALM2, CALM1, CALML4, 138120959 [CALM]).
  CALM2 group inhibits CNGA1/CNGB1.
  3',5'-Cyclic GMP binds CNGA1/CNGB1.
  GRK1/GRK7 inhibits RHO/138098826 [RHO] by phosphorylation.
  RHO/138098826 [RHO] activates GNAT2/GNAT1/GNB1.
  GNAT2/GNAT1/GNB1 activates PDE6B/PDE6G.
  SAG inhibits RHO/138098826 [RHO].
  RGS9 inhibits GNAT2/GNAT1/GNB1.
  Magnesium cation binds GUCA1B group.
  GUCA1B group activates GUCY2F/138101474 [GUCY2D_E].
  RHO/138098826 [RHO] binds 11-cis-Retinal.
  Retinal binds RHO/138098826 [RHO].
  3',5'-Cyclic GMP dissociates from CNGA1/CNGB1.

## Genes
  GRK1 (138100808): rhodopsin kinase [K00909; EC 2.7.11.14]
  GRK7 (138114521): rhodopsin kinase [K00909; EC 2.7.11.14]
  CALM2 (138107915): calmodulin [K02183]
  CALM1 (138111764): calmodulin [K02183]
  CALML4 (138116460): calmodulin [K02183]
  138120959: calmodulin [K02183]
  138098826: rhodopsin [K04250]
  RHO (138117836): rhodopsin [K04250]
  GNB1 (138121584): guanine nucleotide-binding protein G(I)/G(S)/G(T) subunit beta-1 [K04536]
  GNAT2 (138099027): guanine nucleotide-binding protein G(t) subunit alpha 1/2 [K04631]
  GNAT1 (138117380): guanine nucleotide-binding protein G(t) subunit alpha 1/2 [K04631]
  CNGA1 (138109076): cyclic nucleotide gated channel alpha 1 [K04948]
  CNGB1 (138117190): cyclic nucleotide gated channel beta 1 [K04952]
  GUCA1B (138098917): guanylate cyclase activator 1 [K08328]
  GUCA1A (138098919): guanylate cyclase activator 1 [K08328]
  GUCA1C (138113786): guanylate cyclase activator 1 [K08328]
  138120458: guanylate cyclase activator 1 [K08328]
  138101474: retinal guanylyl cyclase 1-like [K12321; EC 4.6.1.2]
  GUCY2F (138111385): guanylate cyclase 2F [K12322; EC 4.6.1.2]
  SLC24A1 (138116515): solute carrier family 24 (sodium/potassium/calcium exchanger), member 1 [K13749]
  PDE6B (138103153): rod cGMP-specific 3',5'-cyclic phosphodiesterase subunit beta [K13756; EC 3.1.4.35]
  PDE6G (138119986): retinal rod rhodopsin-sensitive cGMP 3',5'-cyclic phosphodiesterase subunit gamma [K13759]
  RGS9 (138120044): regulator of G-protein signaling 9 [K13765]
  SAG (138114773): S-arrestin [K19627]
